Organism: Setaria viridis
Source: MapMan bin assignment (PLAZA 5.0)

Pex1-Pex6 subcomplex (2):
- LOC117860472 (peroxisomal ATPase PEX1)
- LOC117864794 (peroxisomal ATPase PEX6)

PEX1-PEX6 membrane anchor component PEX26 (1):
- LOC117853185 (protein APEM9)

MapMan bin: Protein translocation > peroxisome > importomer translocation system > receptor export system
Identifier: 23.4.1.5
Parent bin: Protein translocation > peroxisome > importomer translocation system
Child terms with annotated genes: Protein translocation > peroxisome > importomer translocation system > receptor export system > Pex1-Pex6 subcomplex (2); Protein translocation > peroxisome > importomer translocation system > receptor export system > PEX1-PEX6 membrane anchor component PEX26 (1)
